Organism: Ostreococcus lucimarinus
Source: MapMan bin assignment (Mercator4 X4, Ensembl Plants 39)

1-deoxy-d-xylulose import (1):
- OSTLU_14537 (DMT family transporter: glucose-6-phosphate/phosphate)

DXS 1-deoxy-D-xylulose synthase (1):
DXS

DXR 1-deoxy-D-xylulose reductase (1):
- DXR (1-deoxy-D-xylulose 5-phosphate reductoisomerase, chloroplast precursor (DXP reductoisomerase) (1-deoxyxylulose-5-phosphate reductoisomerase))

4-diphosphocytidyl-2-C-methyl-D-erythritol synthase (1):
CMS

4-diphosphocytidyl-2-C-methyl-D-erythritol kinase (1):
CMK

2-C-methyl-D-erythritol 2,4-cyclodiphosphate synthase (1):
- MCS (2-C-methyl-D-erythritol 2,4-cyclodiphosphate synthase, putative chloroplast precursor (MECPS) (MECDP-synthase) (ISPF))

4-hydroxy-3-methylbut-2-enyl diphosphate synthase (1):
- HDS (4-hydroxy-3-methylbut-2-en-1-yl diphosphate synthase, putative chloroplast precursor (1-hydroxy-2-methyl-2-(E)-butenyl 4-diphosphate synthase) (ISPG))

4-hydroxy-3-methylbut-2-enyl diphosphate reductase (1):
IDS

Geranylgeranyl pyrophosphate synthase (1):
OSTLU_17563

MapMan bin: Secondary metabolism > terpenoids > methylerythritol phosphate pathway
Identifier: 9.1.2
Parent bin: Secondary metabolism > terpenoids
Child terms with annotated genes: Secondary metabolism > terpenoids > methylerythritol phosphate pathway > 1-deoxy-d-xylulose 5-phosphate import (1); Secondary metabolism > terpenoids > methylerythritol phosphate pathway > DXS 1-deoxy-D-xylulose 5-phosphate synthase (1); Secondary metabolism > terpenoids > methylerythritol phosphate pathway > DXR 1-deoxy-D-xylulose 5-phosphate reductase (1); Secondary metabolism > terpenoids > methylerythritol phosphate pathway > 4-diphosphocytidyl-2-C-methyl-D-erythritol synthase (1); Secondary metabolism > terpenoids > methylerythritol phosphate pathway > 4-diphosphocytidyl-2-C-methyl-D-erythritol kinase (1); Secondary metabolism > terpenoids > methylerythritol phosphate pathway > 2-C-methyl-D-erythritol 2,4-cyclodiphosphate synthase (1); Secondary metabolism > terpenoids > methylerythritol phosphate pathway > 4-hydroxy-3-methylbut-2-enyl diphosphate synthase (1); Secondary metabolism > terpenoids > methylerythritol phosphate pathway > 4-hydroxy-3-methylbut-2-enyl diphosphate reductase (1); Secondary metabolism > terpenoids > methylerythritol phosphate pathway > geranylgeranyl pyrophosphate synthase (1)
